Organism: Marinobacterium iners DSM 11526. Proteins placed by automatic annotation (unreviewed entries).

Sub-pathway: (R)-lactate from methylglyoxal
Step 1 of 2: lactoylglutathione lyase (EC 4.4.1.5). Genes: SAMN02745729_12050 (A0A1H4GVS0)
  (R)-S-lactoylglutathione = methylglyoxal + glutathione [RHEA:19069]
Step 2 of 2: hydroxyacylglutathione hydrolase (EC 3.1.2.6). Genes: gloB (SAMN02745729_103226, A0A1H4B9J0)
  an S-(2-hydroxyacyl)glutathione + H2O = a 2-hydroxy carboxylate + glutathione + H(+) [RHEA:21864]

Pathway: methylglyoxal degradation (secondary metabolite metabolism) in Marinobacterium iners DSM 11526.
